A KEGG organism pathway
Organism: Mergibacter septicus (Prokaryotes > Bacteria > other Gammaproteobacteria > Mergibacter)
Derived from the reference map by orthology, which does not show that the pathway is active here.
Only part of this genome's gene assignments is listed here.

## Reactions
- Nicotinate D-ribonucleotide <=> Deamino-NAD+. ATP + Nicotinate D-ribonucleotide <=> Diphosphate + Deamino-NAD+ (R03005, EC 2.7.7.1). Catalysed by HTH-type transcriptional regulator, transcriptional repressor of NAD biosynthesis genes: CEP49_07810.
- Nicotinate D-ribonucleotide => Nicotinate D-ribonucleoside. Nicotinate D-ribonucleotide + H2O <=> Nicotinate D-ribonucleoside + Orthophosphate (R03346, EC 3.1.3.5). Catalysed by 5'/3'-nucleotidase: CEP49_05230; 5'-nucleotidase / UDP-sugar diphosphatase: ushA (CEP49_04000).
- Nicotinate D-ribonucleoside <=> Nicotinate. Nicotinate D-ribonucleoside + Orthophosphate <=> Nicotinate + alpha-D-Ribose 1-phosphate + H+ (R02295, EC 2.4.2.1). Catalysed by purine-nucleoside phosphorylase: deoD (CEP49_00790).
- Deamino-NAD+ => Nicotinate D-ribonucleotide. Deamino-NAD+ + H2O <=> AMP + Nicotinate D-ribonucleotide (R03004, EC 3.6.1.22, 3.6.1.9). Catalysed by NAD+ diphosphatase: CEP49_04550; nucleoside triphosphate diphosphatase: CEP49_08010.
- NAD+ => Nicotinamide D-ribonucleotide. NAD+ + H2O <=> AMP + Nicotinamide D-ribonucleotide (R00103, EC 3.6.1.22, 3.6.1.9). Catalysed by NAD+ diphosphatase: CEP49_04550; nucleoside triphosphate diphosphatase: CEP49_08010.
- Nicotinamide D-ribonucleotide <=> NAD+. ATP + Nicotinamide D-ribonucleotide <=> Diphosphate + NAD+ (R00137, EC 2.7.7.1). Catalysed by HTH-type transcriptional regulator, transcriptional repressor of NAD biosynthesis genes: CEP49_07810.
- NAD+ => NADP+. ATP + NAD+ <=> ADP + NADP+ (R00104, EC 2.7.1.23). Catalysed by NAD+ kinase: ppnK (CEP49_08155).
- NAD+ <=> NADP+. NADPH + NAD+ + H+ <=> NADP+ + NADH + H+ (R13176, EC 7.1.1.1). Catalysed by proton-translocating NAD(P)+ transhydrogenase subunit alpha: pntA (CEP49_02350); proton-translocating NAD(P)+ transhydrogenase subunit beta: CEP49_02345.
- Nicotinamide D-ribonucleotide => Nicotinamide-beta-riboside. Nicotinamide D-ribonucleotide + H2O <=> Nicotinamide-beta-riboside + Orthophosphate (R02323, EC 3.1.3.5). Catalysed by 5'/3'-nucleotidase: CEP49_05230; 5'-nucleotidase / UDP-sugar diphosphatase: ushA.
- Nicotinamide-beta-riboside <=> Nicotinamide. Nicotinamide-beta-riboside + Orthophosphate <=> Nicotinamide + alpha-D-Ribose 1-phosphate (R02294, EC 2.4.2.1). Catalysed by purine-nucleoside phosphorylase: deoD.
- Nicotinamide-beta-riboside => Nicotinamide D-ribonucleotide. ATP + Nicotinamide-beta-riboside <=> ADP + Nicotinamide D-ribonucleotide (R02324, EC 2.7.1.22). Catalysed by HTH-type transcriptional regulator, transcriptional repressor of NAD biosynthesis genes: CEP49_07810.

Name of this pathway: Nicotinate and nicotinamide metabolism - Mergibacter septicus
KEGG pathway msep00760
Class: Metabolism > Metabolism of cofactors and vitamins
